Pentose phosphate pathway - Streptomyces globosus
KEGG pathway sgz00030
Organism: Streptomyces globosus (Prokaryotes > Bacteria > Actinomycetota > Streptomyces)
Derived from the reference map by orthology, which does not show that the pathway is active here.
Class: Metabolism > Carbohydrate metabolism

The pentose phosphate pathway is a process of glucose turnover that produces NADPH as reducing equivalents and pentoses as essential parts of nucleotides. There are two different phases in the pathway. One is irreversible oxidative phase in which glucose-6P is converted to ribulose-5P by oxidative decarboxylation, and NADPH is generated. The other is reversible non-oxidative phase in which phosphorylated sugars are interconverted to generate xylulose-5P, ribulose-5P, and ribose-5P. Phosphoribosyl pyrophosphate (PRPP) formed from ribose-5P is an activated compound used in the biosynthesis of histidine and purine/pyrimidine nucleotides. This pathway map also shows the Entner-Doudoroff pathway where 6-P-gluconate is dehydrated and then cleaved into pyruvate and glyceraldehyde-3P.

## Pentose phosphate pathway (Pentose phosphate cycle) (module M00004, complete in this genome)
Step 1: beta-D-Glucose 6-phosphate => D-Glucono-1,5-lactone 6-phosphate. beta-D-Glucose 6-phosphate + NADP+ <=> D-Glucono-1,5-lactone 6-phosphate + NADPH + H+ (R02736, EC 1.1.1.363, 1.1.1.49). Catalysed by glucose-6-phosphate 1-dehydrogenase: C0216_22740. Alternatively: beta-D-Glucose 6-phosphate + NAD+ <=> D-Glucono-1,5-lactone 6-phosphate + NADH + H+ (R10907, EC 1.1.1.363). Catalysed by glucose-6-phosphate 1-dehydrogenase: C0216_22740.
Step 2: D-Glucono-1,5-lactone 6-phosphate => 6-Phospho-D-gluconate. D-Glucono-1,5-lactone 6-phosphate + H2O <=> 6-Phospho-D-gluconate (R02035, EC 3.1.1.31). Catalysed by 6-phosphogluconolactonase: pgl (C0216_22750).
Step 3: 6-Phospho-D-gluconate => D-Ribulose 5-phosphate. 6-Phospho-D-gluconate + NADP+ <=> D-Ribulose 5-phosphate + CO2 + NADPH + H+ (R01528, EC 1.1.1.44). Catalysed by 6-phosphogluconate dehydrogenase: gnd (C0216_00020), C0216_12415. Alternatively: 6-Phospho-D-gluconate + NAD+ <=> D-Ribulose 5-phosphate + CO2 + NADH + H+ (R10221, EC 1.1.1.343). Catalysed by 6-phosphogluconate dehydrogenase: gnd, C0216_12415.
Step 4: D-Ribulose 5-phosphate <=> D-Xylulose 5-phosphate (R01529, EC 5.1.3.1). Catalysed by ribulose-phosphate 3-epimerase: rpe (C0216_20745).
Step 5: From the product of step 3: D-Ribulose 5-phosphate <=> D-Ribose 5-phosphate. D-Ribose 5-phosphate <=> D-Ribulose 5-phosphate (R01056, EC 5.3.1.6). Catalysed by ribose 5-phosphate isomerase B: C0216_25735.
Step 6: D-Ribose 5-phosphate + D-Xylulose 5-phosphate <=> Sedoheptulose 7-phosphate + D-Glyceraldehyde 3-phosphate. Sedoheptulose 7-phosphate + D-Glyceraldehyde 3-phosphate <=> D-Ribose 5-phosphate + D-Xylulose 5-phosphate (R01641, EC 2.2.1.1). Catalysed by transketolase: C0216_10940, C0216_22730.
Step 7: Sedoheptulose 7-phosphate + D-Glyceraldehyde 3-phosphate <=> D-Erythrose 4-phosphate + D-Fructose 6-phosphate (R08575, EC 2.2.1.2). Catalysed by transaldolase: C0216_00410, tal (C0216_22735).
Step 8: D-Erythrose 4-phosphate + D-Xylulose 5-phosphate <=> D-Fructose 6-phosphate + D-Glyceraldehyde 3-phosphate. D-Fructose 6-phosphate + D-Glyceraldehyde 3-phosphate <=> D-Erythrose 4-phosphate + D-Xylulose 5-phosphate (R01067, EC 2.2.1.1). Catalysed by transketolase: C0216_10940, C0216_22730.
Step 9: D-Fructose 6-phosphate <=> alpha-D-Glucose 6-phosphate. alpha-D-Glucose 6-phosphate <=> D-Fructose 6-phosphate (R13199, EC 5.3.1.9). Catalysed by glucose-6-phosphate isomerase: C0216_22755.
Step 10: alpha-D-Glucose 6-phosphate <=> beta-D-Glucose 6-phosphate (R02739, EC 5.3.1.9). Catalysed by glucose-6-phosphate isomerase: C0216_22755.

## Formaldehyde assimilation, ribulose monophosphate pathway (module M00345, partly present)
Step 1: D-Ribulose 5-phosphate + Formaldehyde <=> D-arabino-Hex-3-ulose 6-phosphate. Reaction R05338. No gene is listed for this step.
Step 2: D-arabino-Hex-3-ulose 6-phosphate <=> D-Fructose 6-phosphate. Reaction R05339. No gene is listed for this step.
Step 3: D-Fructose 6-phosphate => D-Fructose 1,6-bisphosphate. ATP + D-Fructose 6-phosphate <=> ADP + D-Fructose 1,6-bisphosphate (R00756, EC 2.7.1.11). Catalysed by 6-phosphofructokinase 2: C0216_13035; ATP-dependent phosphofructokinase / diphosphate-dependent phosphofructokinase: C0216_05915, C0216_19620, C0216_23635.
Step 4: D-Fructose 1,6-bisphosphate <=> D-Glyceraldehyde 3-phosphate. D-Fructose 1,6-bisphosphate <=> Glycerone phosphate + D-Glyceraldehyde 3-phosphate (R01068, EC 4.1.2.13). Catalysed by fructose-bisphosphate aldolase, class II: C0216_01225, C0216_18645.

## Further reactions
* D-Ribose 5-phosphate <=> 5-Phospho-alpha-D-ribose 1-diphosphate. ATP + D-Ribose 5-phosphate <=> AMP + 5-Phospho-alpha-D-ribose 1-diphosphate (R01049, EC 2.7.6.1). Catalysed by ribose-phosphate pyrophosphokinase: C0216_27455.
* D-Xylulose 5-phosphate => D-Glyceraldehyde 3-phosphate. D-Xylulose 5-phosphate + Orthophosphate <=> Acetyl phosphate + D-Glyceraldehyde 3-phosphate + H2O (R01621, EC 4.1.2.9). Catalysed by xylulose-5-phosphate/fructose-6-phosphate phosphoketolase: C0216_15415.
* D-Fructose 6-phosphate <=> D-Fructose 1,6-bisphosphate. Diphosphate + D-Fructose 6-phosphate <=> Orthophosphate + D-Fructose 1,6-bisphosphate (R00764, EC 2.7.1.90). Catalysed by ATP-dependent phosphofructokinase / diphosphate-dependent phosphofructokinase: C0216_05915, C0216_19620, C0216_23635.
* D-Fructose 1,6-bisphosphate => D-Fructose 6-phosphate. D-Fructose 1,6-bisphosphate + H2O <=> D-Fructose 6-phosphate + Orthophosphate (R00762, EC 3.1.3.11). Catalysed by fructose-1,6-bisphosphatase II: glpX (C0216_04335).
* alpha-D-Glucose 6-phosphate <=> beta-D-Fructose 6-phosphate (R02740, EC 5.3.1.9). Catalysed by glucose-6-phosphate isomerase: C0216_22755.
* D-Gluconic acid => 6-Phospho-D-gluconate. ATP + D-Gluconic acid <=> ADP + 6-Phospho-D-gluconate (R01737, EC 2.7.1.12). Catalysed by gluconokinase: C0216_13670.
* D-Ribose <=> D-Ribose 5-phosphate. ATP + D-Ribose <=> ADP + D-Ribose 5-phosphate (R01051, EC 2.7.1.15). Catalysed by ribokinase: rbsK (C0216_23205).
* alpha-D-Ribose 1-phosphate <=> D-Ribose 5-phosphate (R01057, EC 5.4.2.2). Catalysed by phosphoglucomutase: C0216_17700.
* 2-Deoxy-D-ribose 5-phosphate <=> D-Glyceraldehyde 3-phosphate. 2-Deoxy-D-ribose 5-phosphate <=> D-Glyceraldehyde 3-phosphate + Acetaldehyde (R01066, EC 4.1.2.4). Catalysed by deoxyribose-phosphate aldolase: deoC (C0216_03705).
* Deoxyribose <=> 2-Deoxy-D-ribose 5-phosphate. 2-Deoxy-D-ribose 5-phosphate + ADP <=> Deoxyribose + ATP (R02750, EC 2.7.1.15). Catalysed by ribokinase: rbsK.

## Compounds on the reference map, across all species
Pyruvate; D-Glucose; D-Fructose 6-phosphate; D-Ribose 5-phosphate; D-Glyceraldehyde 3-phosphate; 5-Phospho-alpha-D-ribose 1-diphosphate; D-Ribose; 3-Phospho-D-glycerate; D-Glucono-1,5-lactone; D-Ribulose 5-phosphate; 2-Dehydro-3-deoxy-D-gluconate; beta-D-Glucose; D-Xylulose 5-phosphate; D-Gluconic acid; D-Glycerate; D-Erythrose 4-phosphate; 6-Phospho-D-gluconate; D-Fructose 1,6-bisphosphate; D-Glyceraldehyde; alpha-D-Ribose 1-phosphate; 2-Phospho-D-glycerate; alpha-D-Glucose 6-phosphate; 2-Deoxy-D-ribose 1-phosphate; 2-Deoxy-D-ribose 5-phosphate; D-Ribose 1,5-bisphosphate; beta-D-Glucose 6-phosphate; D-Ribulose 1,5-bisphosphate; 6-Phospho-2-dehydro-D-gluconate; D-Glucono-1,5-lactone 6-phosphate; Deoxyribose; Sedoheptulose; 2-Amino-2-deoxy-D-gluconate; 2-Dehydro-3-deoxy-6-phospho-D-gluconate; Sedoheptulose 7-phosphate; D-arabino-Hex-3-ulose 6-phosphate; 2-Keto-D-gluconic acid; D-Glucosaminate-6-phosphate

## Modules complete in this genome
* Pentose phosphate pathway (Pentose phosphate cycle) (M00004)
* PRPP biosynthesis, ribose-5P => PRPP (M00005)
* Pentose phosphate pathway, oxidative phase, glucose-6P => ribulose-5P (M00006)
* Pentose phosphate pathway, non-oxidative phase, fructose-6P => ribose-5P (M00007)

## Related pathways
* Glycolysis / Gluconeogenesis; Pentose and glucuronate interconversions; Galactose metabolism; Purine metabolism; Pyrimidine metabolism; Histidine metabolism; Glyoxylate and dicarboxylate metabolism; Vitamin B6 metabolism
